mitoYeastGEM (mitoYeast-GEM): Fatty acid degradation
Organism: Saccharomyces cerevisiae S288C
91 reactions and 20 genes.

- 3-oxooctadecanoyl-CoA + CoA -> acetyl-CoA + palmitoyl-CoA in the peroxisome. acetyl-CoA C-acyltransferase (palmitoyl-CoA) (EC 2.3.1.16), encoded by POT1 [YIL160C].
- oxygen + palmitoyl-CoA -> hexadec-2-enoyl-CoA + hydrogen peroxide in the peroxisome. acyl-CoA oxidase (hexadecanoyl-CoA) (EC 1.3.3.6), encoded by POX1 [YGL205W].
- ATP + CoA + palmitate <-> AMP + diphosphate + palmitoyl-CoA in the peroxisome. fatty-acid--CoA ligase (hexadecanoate) (EC 6.2.1.3), encoded by FAA2 [YER015W].
- 3-oxohexacosanoyl-CoA + CoA -> acetyl-CoA + tetracosanoyl-CoA in the peroxisome. acetyl-CoA C-acyltransferase (tetracosanoyl-CoA) (EC 2.3.1.16), encoded by POT1 [YIL160C].
- oxygen + tetracosanoyl-CoA -> hydrogen peroxide + trans-tetracos-2-enoyl-CoA in the peroxisome. acyl-CoA oxidase (tetracosanoyl-CoA) (EC 1.3.3.6), encoded by POX1 [YGL205W].
- 3-oxopalmitoyl-CoA + CoA -> acetyl-CoA + myristoyl-CoA in the peroxisome. acetyl-CoA C-acyltransferase (myristoyl-CoA) (EC 2.3.1.16), encoded by POT1 [YIL160C].
- myristoyl-CoA + oxygen -> hydrogen peroxide + trans-tetradec-2-enoyl-CoA in the peroxisome. acyl-CoA oxidase (tetradecanoyl-CoA) (EC 1.3.3.6), encoded by POX1 [YGL205W].
- ATP + CoA + myristate <-> AMP + diphosphate + myristoyl-CoA in the peroxisome. fatty-acid--CoA ligase (tetradecanoate) (EC 6.2.1.3), encoded by FAA2 [YER015W].
- 2 acetyl-CoA <-> acetoacetyl-CoA + CoA in the cytoplasm. acetyl-CoA C-acetyltransferase (EC 2.3.1.9), encoded by ERG10 [YPL028W].
- 2 acetyl-CoA <-> acetoacetyl-CoA + CoA in the mitochondrion. acetyl-CoA C-acetyltransferase (EC 2.3.1.9), encoded by ERG10 [YPL028W].
- 3-oxotetradecanoyl-CoA + CoA -> acetyl-CoA + lauroyl-CoA in the peroxisome. acetyl-CoA C-acyltransferase (lauroyl-CoA) (EC 2.3.1.16), encoded by POT1 [YIL160C].
- lauroyl-CoA + oxygen -> hydrogen peroxide + trans-dodec-2-enoyl-CoA in the peroxisome. acyl-CoA oxidase (dodecanoyl-CoA) (EC 1.3.3.6), encoded by POX1 [YGL205W].
- ATP + CoA + laurate <-> AMP + diphosphate + lauroyl-CoA in the peroxisome. fatty-acid--CoA ligase (dodecanoate) (EC 6.2.1.3), encoded by FAA2 [YER015W].
- 3-oxodecanoyl-CoA + CoA -> acetyl-CoA + octanoyl-CoA in the peroxisome. acetyl-CoA C-acyltransferase (octanoyl-CoA) (EC 2.3.1.16), encoded by POT1 [YIL160C].
- ATP + CoA + octanoate <-> AMP + diphosphate + octanoyl-CoA in the peroxisome. fatty-acid--CoA ligase (octanoate) (EC 6.2.1.3), encoded by FAA2 [YER015W].
- octanoyl-CoA + oxygen -> hydrogen peroxide + trans-oct-2-enoyl-CoA in the peroxisome. acyl-CoA oxidase (octanoyl-CoA) (EC 1.3.3.6), encoded by POX1 [YGL205W].
- 3-oxolauroyl-CoA + CoA -> acetyl-CoA + decanoyl-CoA in the peroxisome. acetyl-CoA C-acyltransferase (decanoyl-CoA) (EC 2.3.1.16), encoded by POT1 [YIL160C].
- decanoyl-CoA + oxygen -> hydrogen peroxide + trans-dec-2-enoyl-CoA in the peroxisome. acyl-CoA oxidase (decanoyl-CoA) (EC 1.3.3.6), encoded by POX1 [YGL205W].
- ATP + CoA + decanoate <-> AMP + decanoyl-CoA + diphosphate in the peroxisome. fatty-acid--CoA ligase (decanoate) (EC 6.2.1.3), encoded by FAA2 [YER015W].
- hexacosanoyl-CoA + oxygen -> hydrogen peroxide + trans-hexacos-2-enoyl-CoA in the peroxisome. acyl-CoA oxidase (hexacosanoyl-CoA) (EC 1.3.3.6), encoded by POX1 [YGL205W].
- acetaldehyde + H+ + NADH -> ethanol + NAD in the mitochondrion. mitochondrial alcohol dehydrogenase (EC 1.1.1.1), encoded by ADH4 [YGL256W] or ADH3 [YMR083W].
- 2-methylbutanal + H+ + NADH -> 2-methylbutanol + NAD in the cytoplasm. aldehyde dehydrogenase (2-methylbutanol, NAD) (EC 1.1.1.-, 1.1.1.1, 1.1.1.284), encoded by ADH5 [YBR145W] or SFA1 [YDL168W] or ADH1 [YOL086C].
- 2-methylbutanal + H+ + NADH -> 2-methylbutanol + NAD in the mitochondrion. aldehyde dehydrogenase (2-methylbutanol, NAD) (EC 1.1.1.1), encoded by ADH4 [YGL256W] or ADH3 [YMR083W].
- H+ + NADH + phenylacetaldehyde -> 2-phenylethanol + NAD in the cytoplasm. aldehyde dehydrogenase (2-phenylethanol, NAD) (EC 1.1.1.-, 1.1.1.1, 1.1.1.284), encoded by ADH5 [YBR145W] or SFA1 [YDL168W] or ADH1 [YOL086C].
- H+ + NADH + phenylacetaldehyde -> 2-phenylethanol + NAD in the mitochondrion. aldehyde dehydrogenase (2-phenylethanol, NAD) (EC 1.1.1.1), encoded by ADH4 [YGL256W] or ADH3 [YMR083W].
- acetaldehyde + H2O + NAD -> acetate + 2 H+ + NADH in the mitochondrion. aldehyde dehydrogenase (acetylaldehyde, NAD) (EC 1.2.1.5), encoded by ALD4 [YOR374W].
- acetaldehyde + H2O + NADP(+) -> acetate + 2 H+ + NADPH in the mitochondrion. aldehyde dehydrogenase (acetylaldehyde, NADP) (EC 1.2.1.5), encoded by ALD5 [YER073W] or ALD4 [YOR374W].
- H2O + indol-3-ylacetaldehyde + NAD -> 2 H+ + indole-3-acetate + NADH in the mitochondrion. aldehyde dehydrogenase (indole-3-acetaldehyde, NAD) (EC 1.2.1.5), encoded by ALD4 [YOR374W] or HFD1 [YMR110C].
- H2O + indol-3-ylacetaldehyde + NADP(+) -> 2 H+ + indole-3-acetate + NADPH in the mitochondrion. aldehyde dehydrogenase (indole-3-acetaldehyde, NADP) (EC 1.2.1.5), encoded by ALD5 [YER073W] or ALD4 [YOR374W].
- 3-methylbutanal + H+ + NADH -> isoamylol + NAD in the cytoplasm. aldehyde dehydrogenase (isoamyl alcohol, NAD) (EC 1.1.1.-, 1.1.1.1, 1.1.1.284), encoded by ADH5 [YBR145W] or SFA1 [YDL168W] or ADH1 [YOL086C].
- 3-methylbutanal + H+ + NADH -> isoamylol + NAD in the mitochondrion. aldehyde dehydrogenase (isoamyl alcohol, NAD) (EC 1.1.1.1), encoded by ADH4 [YGL256W] or ADH3 [YMR083W].
- H+ + isobutyraldehyde + NADH -> isobutanol + NAD in the cytoplasm. aldehyde dehydrogenase (isobutyl alcohol, NAD) (EC 1.1.1.-, 1.1.1.1, 1.1.1.284), encoded by ADH5 [YBR145W] or SFA1 [YDL168W] or ADH1 [YOL086C].
- H+ + isobutyraldehyde + NADH -> isobutanol + NAD in the mitochondrion. aldehyde dehydrogenase (isobutyl alcohol, NAD) (EC 1.1.1.1), encoded by ADH4 [YGL256W] or ADH3 [YMR083W].
- H+ + indol-3-ylacetaldehyde + NADH -> NAD + tryptophol in the cytoplasm. aldehyde dehydrogenase (tryptophol, NAD) (EC 1.1.1.-, 1.1.1.1, 1.1.1.284), encoded by ADH5 [YBR145W] or SFA1 [YDL168W] or ADH1 [YOL086C].
- H+ + indol-3-ylacetaldehyde + NADH -> NAD + tryptophol in the mitochondrion. aldehyde dehydrogenase (tryptophol, NAD) (EC 1.1.1.1), encoded by ADH4 [YGL256W] or ADH3 [YMR083W].
- 4-aminobutanal + H2O + NAD -> gamma-aminobutyrate + 2 H+ + NADH in the mitochondrion. Aminobutyraldehyde dehydrogenase (EC 1.2.1.5), encoded by ALD4 [YOR374W].
- formaldehyde + glutathione + NAD -> H+ + NADH + S-formylglutathione in the cytoplasm. formaldehyde dehydrogenase (EC 1.1.1.-, 1.1.1.1, 1.1.1.284), encoded by SFA1 [YDL168W].
- H+ + 2 N-formyl-L-tyrosine + NADPH -> N,N'-diformyldityrosine + NADP(+) in the cytoplasm. N-formyltyrosine oxidase (EC 1.14.14.-), encoded by DIT2 [YDR402C] and DIT1 [YDR403W].
- acetaldehyde + H2O + NADP(+) -> acetate + 2 H+ + NADPH in the cytoplasm. aldehyde dehydrogenase (acetaldehyde, NADP) (EC 1.2.1.4), encoded by ALD6 [YPL061W].
- H2O + indol-3-ylacetaldehyde + NADP(+) -> 2 H+ + indole-3-acetate + NADPH in the cytoplasm. aldehyde dehydrogenase (indole-3-acetaldehyde, NADP) (EC 1.2.1.4), encoded by ALD6 [YPL061W].
- cerotic acid + phytosphingosine -> ceramide-2 (C26) in the endoplasmic reticulum. phytoceramidase (EC 1.14.14.-), encoded by DIT2 [YDR402C].
- CoA + ATP + laurate <-> lauroyl-CoA + AMP + diphosphate in the endoplasmic reticulum membrane. fatty-acid--CoA ligase (dodecanoate), ER membrane (EC 6.2.1.3), encoded by FAA1 [YOR317W].
- CoA + ATP + myristate <-> myristoyl-CoA + AMP + diphosphate in the endoplasmic reticulum membrane. fatty-acid--CoA ligase (tetradecanoate), ER membrane (EC 6.2.1.3), encoded by FAA4 [YMR246W] or FAA1 [YOR317W].
- CoA + ATP + palmitate <-> palmitoyl-CoA + AMP + diphosphate in the endoplasmic reticulum membrane. fatty-acid--CoA ligase (hexadecanoate), ER membrane (EC 6.2.1.3), encoded by FAA4 [YMR246W] or FAA1 [YOR317W].
- CoA + ATP + palmitoleate <-> palmitoleoyl-CoA(4-) + AMP + diphosphate in the endoplasmic reticulum membrane. fatty-acid--CoA ligase (hexadecenoate), ER membrane (EC 6.2.1.3), encoded by FAA4 [YMR246W] or FAA1 [YOR317W].
- CoA + ATP + stearate <-> stearoyl-CoA + AMP + diphosphate in the endoplasmic reticulum membrane. fatty-acid--CoA ligase (octadecanoate), ER membrane (EC 6.2.1.3), encoded by FAA4 [YMR246W] or FAA1 [YOR317W].
- CoA + ATP + oleate <-> oleoyl-CoA + AMP + diphosphate in the endoplasmic reticulum membrane. fatty-acid--CoA ligase (octadecenoate), ER membrane (EC 6.2.1.3), encoded by FAA4 [YMR246W] or FAA1 [YOR317W].
- CoA + ATP + laurate <-> diphosphate + AMP + lauroyl-CoA in the lipid particle. fatty-acid--CoA ligase (dodecanoate), lipid particle (EC 6.2.1.3), encoded by FAA1 [YOR317W].
- CoA + ATP + myristate <-> diphosphate + AMP + myristoyl-CoA in the lipid particle. fatty-acid--CoA ligase (tetradecanoate), lipid particle (EC 6.2.1.3), encoded by FAA4 [YMR246W] or FAA1 [YOR317W].
- CoA + ATP + palmitate <-> diphosphate + AMP + palmitoyl-CoA in the lipid particle. fatty-acid--CoA ligase (hexadecanoate), lipid particle (EC 6.2.1.3), encoded by FAA4 [YMR246W] or FAA1 [YOR317W].
- CoA + ATP + palmitoleate <-> diphosphate + AMP + palmitoleoyl-CoA(4-) in the lipid particle. fatty-acid--CoA ligase (hexadecenoate), lipid particle (EC 6.2.1.3), encoded by FAA4 [YMR246W] or FAA1 [YOR317W].
- CoA + ATP + stearate <-> diphosphate + AMP + stearoyl-CoA in the lipid particle. fatty-acid--CoA ligase (octadecanoate), lipid particle (EC 6.2.1.3), encoded by FAA4 [YMR246W] or FAA1 [YOR317W].
- CoA + ATP + oleate <-> diphosphate + AMP + oleoyl-CoA in the lipid particle. fatty-acid--CoA ligase (octadecenoate), lipid particle (EC 6.2.1.3), encoded by FAA4 [YMR246W] or FAA1 [YOR317W].
- ATP + CoA + palmitoleate <-> AMP + diphosphate + palmitoleoyl-CoA(4-) in the peroxisome. fatty-acid--CoA ligase (hexadecenoate), peroxisome (EC 6.2.1.3), encoded by FAA2 [YER015W].
- oxygen + palmitoleoyl-CoA(4-) -> hydrogen peroxide + trans-2,cis-9-hexadecadienoyl-CoA in the peroxisome. acyl-CoA oxidase (palmitoleoyl-CoA) (EC 1.3.3.6), encoded by POX1 [YGL205W].
- ATP + CoA + stearate <-> AMP + diphosphate + stearoyl-CoA in the peroxisome. fatty-acid--CoA ligase (octadecanoate), peroxisome (EC 6.2.1.3), encoded by FAA2 [YER015W].
- oxygen + stearoyl-CoA -> hydrogen peroxide + trans-octadec-2-enoyl-CoA in the peroxisome. acyl-CoA oxidase (octadecanoyl-CoA) (EC 1.3.3.6), encoded by POX1 [YGL205W].
- ATP + CoA + oleate <-> AMP + diphosphate + oleoyl-CoA in the peroxisome. fatty-acid--CoA ligase (octadecenoate), peroxisome (EC 6.2.1.3), encoded by FAA2 [YER015W].
- oleoyl-CoA + oxygen -> hydrogen peroxide + trans-2,cis-9-octadecadienoyl-CoA in the peroxisome. acyl-CoA oxidase (oleoyl-CoA) (EC 1.3.3.6), encoded by POX1 [YGL205W].
- ATP + CoA + arachidate <-> AMP + diphosphate + icosanoyl-CoA in the cell envelope. fatty-acid--CoA ligase (arachidate), cell envelope (EC 6.2.1.3), encoded by FAA3 [YIL009W].
- ATP + CoA + behenate <-> AMP + diphosphate + docosanoyl-CoA in the cell envelope. fatty-acid--CoA ligase (behenate), cell envelope (EC 6.2.1.3), encoded by FAA3 [YIL009W].
- ATP + CoA + lignoceric acid <-> AMP + diphosphate + tetracosanoyl-CoA in the cell envelope. fatty-acid--CoA ligase (lignoceric acid), cell envelope (EC 6.2.1.3), encoded by FAA3 [YIL009W].
- ATP + CoA + cerotic acid <-> AMP + diphosphate + hexacosanoyl-CoA in the cell envelope. fatty-acid--CoA ligase (cerotic acid), cell envelope (EC 6.2.1.3), encoded by FAA3 [YIL009W].
- CoA + acetoacetyl-CoA -> 2 acetyl-CoA in the peroxisome. acetyl-CoA C-acyltransferase (acetyl-CoA) (EC 2.3.1.16), encoded by POT1 [YIL160C].
- CoA + 3-oxohexanoyl-CoA -> acetyl-CoA + butanoyl-CoA in the peroxisome. acetyl-CoA C-acyltransferase (butanoyl-CoA) (EC 2.3.1.16), encoded by POT1 [YIL160C].
- oxygen + butanoyl-CoA -> hydrogen peroxide + but-2-enoyl-CoA in the peroxisome. acyl-CoA oxidase (butanoyl-CoA) (EC 1.3.3.6), encoded by POX1 [YGL205W].
- CoA + 3-oxooctanoyl-CoA -> acetyl-CoA + hexanoyl-CoA in the peroxisome. acetyl-CoA C-acyltransferase (hexanoyl-CoA) (EC 2.3.1.16), encoded by POT1 [YIL160C].
- oxygen + hexanoyl-CoA -> hydrogen peroxide + trans-hex-2-enoyl-CoA in the peroxisome. acyl-CoA oxidase (hexanoyl-CoA) (EC 1.3.3.6), encoded by POX1 [YGL205W].
- CoA + 3-oxoicosanoyl-CoA -> acetyl-CoA + stearoyl-CoA in the peroxisome. acetyl-CoA C-acyltransferase (stearoyl-CoA) (EC 2.3.1.16), encoded by POT1 [YIL160C].
- CoA + 3-oxodocosanoyl-CoA -> acetyl-CoA + icosanoyl-CoA in the peroxisome. acetyl-CoA C-acyltransferase (icosanoyl-CoA) (EC 2.3.1.16), encoded by POT1 [YIL160C].
- oxygen + icosanoyl-CoA -> hydrogen peroxide + trans-icos-2-enoyl-CoA in the peroxisome. acyl-CoA oxidase (icosanoyl-CoA) (EC 1.3.3.6), encoded by POX1 [YGL205W].
- CoA + 3-oxotetracosanoyl-CoA -> acetyl-CoA + docosanoyl-CoA in the peroxisome. acetyl-CoA C-acyltransferase (docosanoyl-CoA) (EC 2.3.1.16), encoded by POT1 [YIL160C].
- oxygen + docosanoyl-CoA -> hydrogen peroxide + trans-docos-2-enoyl-CoA in the peroxisome. acyl-CoA oxidase (docosanoyl-CoA) (EC 1.3.3.6), encoded by POX1 [YGL205W].
- CoA + 3-oxo-cis-hexadec-9-enoyl-CoA -> acetyl-CoA + cis-tetradec-7-enoyl-CoA in the peroxisome. acetyl-CoA C-acyltransferase (cis-tetradec-7-enoyl-CoA) (EC 2.3.1.16), encoded by POT1 [YIL160C].
- oxygen + cis-tetradec-7-enoyl-CoA -> hydrogen peroxide + trans-2,cis-7-tetradecadienoyl-CoA in the peroxisome. acyl-CoA oxidase (cis-tetradec-7-enoyl-CoA) (EC 1.3.3.6), encoded by POX1 [YGL205W].
- CoA + 3-oxo-cis-tetradec-7-enoyl-CoA -> acetyl-CoA + cis-dodec-5-enoyl-CoA in the peroxisome. acetyl-CoA C-acyltransferase (cis-dodec-5-enoyl-CoA) (EC 2.3.1.16), encoded by POT1 [YIL160C].
- oxygen + cis-dodec-5-enoyl-CoA -> hydrogen peroxide + trans-2,cis-5-dodecadienoyl-CoA in the peroxisome. acyl-CoA oxidase (cis-dodec-5-enoyl-CoA) (EC 1.3.3.6), encoded by POX1 [YGL205W].
- trans-2,cis-5-dodecadienoyl-CoA -> trans-3,cis-5-dodecadienoyl-CoA in the peroxisome. delta3,delta2-enoyl-CoA isomerase (trans-2,cis-5-dodecadienoyl-CoA) (EC 5.3.3.8), encoded by ECI1 [YLR284C].
- CoA + 3-oxo-cis-dodec-5-enoyl-CoA -> acetyl-CoA + cis-dec-3-enoyl-CoA in the peroxisome. acetyl-CoA C-acyltransferase (cis-dec-3-enoyl-CoA) (EC 2.3.1.16), encoded by POT1 [YIL160C].
- cis-dec-3-enoyl-CoA -> trans-dec-2-enoyl-CoA in the peroxisome. delta3,delta2-enoyl-CoA isomerase (cis-dec-3-enoyl-CoA) (EC 5.3.3.8), encoded by ECI1 [YLR284C].
- CoA + 3-oxo-cis-octadec-9-enoyl-CoA -> acetyl-CoA + cis-hexadec-7-enoyl-CoA in the peroxisome. acetyl-CoA C-acyltransferase (cis-hexadec-7-enoyl-CoA) (EC 2.3.1.16), encoded by POT1 [YIL160C].
- oxygen + cis-hexadec-7-enoyl-CoA -> hydrogen peroxide + trans-2,cis-7-hexadecadienoyl-CoA in the peroxisome. acyl-CoA oxidase (cis-hexadec-7-enoyl-CoA) (EC 1.3.3.6), encoded by POX1 [YGL205W].
- CoA + 3-oxo-cis-hexadec-7-enoyl-CoA -> acetyl-CoA + cis-tetradec-5-enoyl-CoA in the peroxisome. acetyl-CoA C-acyltransferase (cis-tetradec-5-enoyl-CoA) (EC 2.3.1.16), encoded by POT1 [YIL160C].
- oxygen + cis-tetradec-5-enoyl-CoA -> hydrogen peroxide + trans-2,cis-5-tetradecadienoyl-CoA in the peroxisome. acyl-CoA oxidase (cis-tetradec-5-enoyl-CoA) (EC 1.3.3.6), encoded by POX1 [YGL205W].
- trans-2,cis-5-tetradecadienoyl-CoA -> trans-3,cis-5-tetradecadienoyl-CoA in the peroxisome. delta3,delta2-enoyl-CoA isomerase (trans-2,cis-5-tetradecadienoyl-CoA) (EC 5.3.3.8), encoded by ECI1 [YLR284C].
- CoA + 3-oxo-cis-tetradec-5-enoyl-CoA -> acetyl-CoA + cis-dodec-3-enoyl-CoA in the peroxisome. acetyl-CoA C-acyltransferase (cis-dodec-3-enoyl-CoA) (EC 2.3.1.16), encoded by POT1 [YIL160C].
- cis-dodec-3-enoyl-CoA -> trans-dodec-2-enoyl-CoA in the peroxisome. delta3,delta2-enoyl-CoA isomerase (cis-dodec-3-enoyl-CoA) (EC 5.3.3.8), encoded by ECI1 [YLR284C].
- trans-dodec-3-enoyl-CoA -> trans-dodec-2-enoyl-CoA in the peroxisome. delta3,delta2-enoyl-CoA isomerase (trans-dodec-3-enoyl-CoA) (EC 5.3.3.8), encoded by ECI1 [YLR284C].
- trans-tetradec-3-enoyl-CoA -> trans-tetradec-2-enoyl-CoA in the peroxisome. delta3,delta2-enoyl-CoA isomerase (trans-tetradec-3-enoyl-CoA) (EC 5.3.3.8), encoded by ECI1 [YLR284C].
- ethanol + NAD -> acetaldehyde + H+ + NADH in the cytoplasm. alcohol dehydrogenase (ethanol to acetaldehyde) (EC 1.1.1.1), encoded by ADH2 [YMR303C].
- acetaldehyde + H+ + NADH -> ethanol + NAD in the cytoplasm. alcohol dehydrogenase, (acetaldehyde to ethanol) (EC 1.1.1.1), encoded by ADH5 [YBR145W] or ADH1 [YOL086C].